Phenylalanine metabolism - Lycium barbarum (goji berry)
KEGG pathway lbb00360
Organism: Lycium barbarum (goji berry) (Eukaryotes > Plants > Eudicots > Nightshade family)
Projected from a reference pathway through KEGG orthologs, so not all of it need apply to this organism.
Class: Metabolism > Amino acid metabolism

## Reactions
5-Carboxy-2-pentenoyl-CoA => (3S)-3-Hydroxyadipyl-CoA. 5-Carboxy-2-pentenoyl-CoA + H2O <=> (3S)-3-Hydroxyadipyl-CoA (R06942, EC 4.2.1.17). Catalysed by enoyl-CoA hydratase: 132626722.
(3S)-3-Hydroxyadipyl-CoA => 3-Oxoadipyl-CoA. (3S)-3-Hydroxyadipyl-CoA + NAD+ <=> 3-Oxoadipyl-CoA + NADH + H+ (R06941, EC 1.1.1.157). Catalysed by 3-hydroxybutyryl-CoA dehydrogenase: 132617163.
Phenylpyruvate <=> L-Phenylalanine. L-Phenylalanine + 2-Oxoglutarate <=> Phenylpyruvate + L-Glutamate (R00694, EC 2.6.1.1, 2.6.1.5, 2.6.1.9). Catalysed by aspartate aminotransferase, chloroplastic: 132636128; tyrosine aminotransferase: 132628881, 132614388, 132617657, 132617934, 132618165, 132602514, 132618985, 132627334; histidinol-phosphate aminotransferase: 132614218; aspartate aminotransferase, cytoplasmic: 132635654, 132603398; aspartate aminotransferase, mitochondrial: 132617837, 132606747; bifunctional aspartate aminotransferase and glutamate/aspartate-prephenate aminotransferase: 132614443.
Phenylpyruvate => 2-Hydroxyphenylacetate. Phenylpyruvate + Oxygen <=> 2-Hydroxyphenylacetate + CO2 (R01372, EC 1.13.11.27). Catalysed by 4-hydroxyphenylpyruvate dioxygenase: 132616825, 132641019.
Phenylpyruvate <=> 2-Hydroxy-3-phenylpropenoate (R01378, EC 5.3.2.1). Catalysed by phenylpyruvate tautomerase: 132603194, 132606986, 132606763.
2-Phenylacetamide => Phenylacetic acid. 2-Phenylacetamide + H2O <=> Phenylacetic acid + Ammonia (R02540, EC 3.5.1.4). Catalysed by amidase: 132599296, 132606887, 132643761.
L-Phenylalanine => trans-Cinnamate. L-Phenylalanine <=> trans-Cinnamate + Ammonia (R00697, EC 4.3.1.24). Catalysed by phenylalanine ammonia-lyase: 132630037, 132630038, 132640013, 132606885.
L-Phenylalanine => Phenethylamine. L-Phenylalanine <=> Phenethylamine + CO2 (R00699, EC 4.1.1.28, 4.1.1.53). Catalysed by aromatic-L-amino-acid/L-tryptophan decarboxylase: 132610369, 132618838; phenylalanine decarboxylase: 132638304, 132638305, 132638306, 132609201, 132609427, 132609429.
Phenethylamine <=> Phenylacetaldehyde. Phenethylamine + Oxygen + H2O <=> Phenylacetaldehyde + Ammonia + Hydrogen peroxide (R02613, EC 1.4.3.21). Catalysed by primary-amine oxidase: 132611042, 132611043, 132635052, 132601628, 132601647, 132618551, 132636385, 132641132.
L-Phenylalanine => Phenylacetaldehyde. L-Phenylalanine + Oxygen + H2O <=> Phenylacetaldehyde + CO2 + Ammonia + Hydrogen peroxide (R11918, EC 4.1.1.109). Catalysed by phenylacetaldehyde synthase: 132598465.
